Lipoprotein biosynthesis (diacylglyceryl transfer) in Stieleria varia

Class: Protein modification. Proteins placed by automatic annotation (unreviewed entries).

Member: phosphatidylglycerol--prolipoprotein diacylglyceryl transferase (EC 2.5.1.145). Genes: lgt (Pla52n_56320, A0A5C6A1R9)
  L-cysteinyl-[prolipoprotein] + a 1,2-diacyl-sn-glycero-3-phospho-(1'-sn-glycerol) = an S-1,2-diacyl-sn-glyceryl-L-cysteinyl-[prolipoprotein] + sn-glycerol 1-phosphate + H(+) [RHEA:56712]
